Phosphatidylglycerol biosynthesis in Betta splendens

Class: Phospholipid metabolism. Proteins placed by automatic annotation (unreviewed entries).

Sub-pathway: phosphatidylglycerol from CDP-diacylglycerol
Step 1 of 2: CDP-diacylglycerol--glycerol-3-phosphate 1-phosphatidyltransferase (EC 2.7.8.5). Genes: LOC114845798 (A0A6P7L9W5)
  a CDP-1,2-diacyl-sn-glycerol + sn-glycerol 3-phosphate = a 1,2-diacyl-sn-glycero-3-phospho-(1'-sn-glycero-3'-phosphate) + CMP + H(+) [RHEA:12593]
